Heme O biosynthesis in Cysteiniphilum litorale

Class: Porphyrin-containing compound metabolism. Proteins placed by automatic annotation (unreviewed entries).

Sub-pathway: heme O from protoheme
Step 1 of 1: heme o synthase (EC 2.5.1.141). Genes: cyoE (GCM10010995_12060, A0A8J3E8T9)
  heme b + (2E,6E)-farnesyl diphosphate + H2O = Fe(II)-heme o + diphosphate [RHEA:28070]
